EMBL GEMs Novosphingobium pentaromativorans US6 1: Glyoxylate and dicarboxylate metabolism
Organism: Novosphingobium pentaromativorans US6 1
4 reactions and 6 genes.
The model file names no subsystems; reactions are grouped by the subsystem or pathway that their identifiers have in BiGG, VMH, KEGG or MetaCyc, so a group may be only a fragment of its pathway.

1. Glycolate oxidase, EC 1.1.3.15
   Glycolate + O2 => Glyoxylate + Hydrogen peroxide  (cytosol)
   Genes: WP_007014447.1 and WP_007014448.1 and WP_039858053.1

2. Glyoxylate oxidase
   Glyoxylate + H2O + Nicotinamide adenine dinucleotide => 2 H+ + Nicotinamide adenine dinucleotide - reduced + Oxalate  (cytosol)
   Genes: WP_007012504.1 or WP_007015988.1

3. Serine-glyoxilate aminotransferase, EC 2.6.1.45
   Glyoxylate + L-Serine <=> Glycine + Hydroxypyruvate  (cytosol)

4. Glycine oxidase, EC 1.4.3.19, 1.4.3.3
   Glycine + H2O + O2 => Glyoxylate + Hydrogen peroxide + Ammonium  (cytosol)
   Genes: WP_007014648.1

Genes: WP_007012504.1, WP_007015988.1, WP_007014447.1, WP_007014448.1, WP_039858053.1, WP_007014648.1